EMBL GEMs Mycoplasma bovigenitalium 51080: Folate Metabolism
Organism: Mycoplasma bovigenitalium 51080
7 reactions and 2 genes.
The model file names no subsystems; reactions are grouped by the subsystem or pathway that their identifiers have in BiGG, VMH, KEGG or MetaCyc, so a group may be only a fragment of its pathway.

- 7,8-Dihydrofolate + NADP+ <=> NADPH + Folate in the cytosol. Dihydrofolate reductase, no gene assigned.
- ATP + Formate + 5,6,7,8-Tetrahydrofolate => 10-Formyltetrahydrofolate + ADP + Phosphate in the cytosol. Formate-tetrahydrofolate ligase (EC 6.3.4.3), encoded by WP_004419359.1.
- H2O + 5,10-Methenyltetrahydrofolate <=> 10-Formyltetrahydrofolate + H+ in the cytosol. Methenyltetrahydrofolate cyclohydrolase (EC 3.5.4.9), encoded by WP_004419359.1.
- 5,10-Methylenetetrahydrofolate + NADP+ <=> 5,10-Methenyltetrahydrofolate + NADPH in the cytosol. Methylenetetrahydrofolate dehydrogenase (NADP) (EC 1.5.1.5), encoded by WP_004419359.1.
- H2O + 5,10-Methenyltetrahydrofolate => 5-Formyltetrahydrofolate + H+ in the cytosol. Tetrahydrofolate aminomethyltransferase (EC 2.1.2.10), encoded by WP_004419224.1.
- 5-Formyltetrahydrofolate + H+ => H2O + 5,10-Methenyltetrahydrofolate in the cytosol. Aminomethyltransferase (EC 2.1.2.10), no gene assigned.
- 5,10-Methylenetetrahydrofolate + NAD+ => 5,10-Methenyltetrahydrofolate + NADH in the cytosol. Methylenetetrahydrofolate dehydrogenase  NAD (EC 1.5.1.15), encoded by WP_004419359.1.

Genes: WP_004419359.1, WP_004419224.1